Gluconeogenesis in Sandaracinus amylolyticus

Class: Carbohydrate biosynthesis. Proteins placed by automatic annotation (unreviewed entries).

Member: pyruvate, water dikinase (EC 2.7.9.2). Genes: DB32_008847 (A0A0F6WAP3), DB32_006869 (A0A0F6YKY5)
  pyruvate + ATP + H2O = phosphoenolpyruvate + AMP + phosphate + 2 H(+) [RHEA:11364]
Member: glucose-6-phosphate isomerase (EC 5.3.1.9). Genes: pgi (DB32_005572, A0A0F6W663)
  alpha-D-glucose 6-phosphate = beta-D-fructose 6-phosphate [RHEA:11816]
Member: triose-phosphate isomerase (EC 5.3.1.1). Genes: tpiA (DB32_003991, A0A0F6W407)
  D-glyceraldehyde 3-phosphate = dihydroxyacetone phosphate [RHEA:18585]
Member: phosphoenolpyruvate carboxykinase (ATP) (EC 4.1.1.49). Genes: pckA (DB32_005604, A0A0F6W679)
  oxaloacetate + ATP = phosphoenolpyruvate + ADP + CO2 [RHEA:18617]
Member: pyruvate carboxylase (EC 6.4.1.1). Genes: DB32_005317 (A0A0F6W5Q0)
  hydrogencarbonate + pyruvate + ATP = oxaloacetate + ADP + phosphate + H(+) [RHEA:20844]
